Organism: Homo sapiens
Evidence: text mining, prediction, high-throughput screens or automatic expansion of pathway diagrams; not curated as such by hand

Text-mined or predicted regulation:
1. Transcription factors without a cited paper, each regulates transcription of [this gene product]: CTCF, GATA3, STAT1, TFAP2C [PAZAR, DoRothEA confidence D]

Target: MTCP1
Identifier: P56278
Protein name: Protein p13 MTCP-1